Organism: Homo sapiens

Components:
GART (Trifunctional purine biosynthetic protein adenosine-3, UniProt P22102)
PPIA (Peptidyl-prolyl cis-trans isomerase A, UniProt P62937)

hu.MAP: huMAP3_13826.1
Evidence: machine learning method evidence used in automatic assertion (ECO:0008004)

Complex: Predicted complex GART-PPIA
Complex Portal accession: CPX-25278